Glycine, serine, alanine, and threonine metabolism in Roseovarius azorensis DSM 100674
Subsystem of EMBL GEMs Roseovarius azorensis DSM 100674, a genome-scale metabolic model of Roseovarius azorensis DSM 100674. It holds 4 reactions and 4 genes.
The model file names no subsystems; reactions are grouped by the subsystem or pathway that their identifiers have in BiGG, VMH, KEGG or MetaCyc, so a group may be only a fragment of its pathway.

- L-2-Amino-3-oxobutanoate + CoA => Acetyl-CoA + Glycine in the cytosol. Glycine C acetyltransferase  irreversible (EC 2.3.1.37), encoded by WP_093032809.1.
- L-Homoserine + NAD+ <=> L-Aspartate 4-semialdehyde + H+ + NADH in the cytosol. HSDx (EC 1.1.1.3), encoded by WP_093037987.1.
- L-Allo-threonine => Acetaldehyde + Glycine in the cytosol. L-allo-Threonine Aldolase (EC 4.1.2.5), encoded by WP_093034821.1 or WP_093038469.1.
- L-Threonine => Acetaldehyde + Glycine in the cytosol. Threonine aldolase (EC 4.1.2.5), encoded by WP_093034821.1 or WP_093038469.1.

Genes: WP_093032809.1, WP_093037987.1, WP_093034821.1, WP_093038469.1